EMBL GEMs Aeromicrobium erythreum AR18: Purine and Pyrimidine Biosynthesis
Organism: Aeromicrobium erythreum AR18
21 reactions and 22 genes.
The model file names no subsystems; reactions are grouped by the subsystem or pathway that their identifiers have in BiGG, VMH, KEGG or MetaCyc, so a group may be only a fragment of its pathway.

reaction | equation | compartment | EC | gene rule | PMID
Adenylosuccinate synthase | L-Aspartate + GTP + IMP -> N6-(1,2-Dicarboxyethyl)-AMP + GDP + 2 H+ + Phosphate | cytosol | 6.3.4.4 | WP_067854796.1 | -
Adenylsuccinate lyase | N6-(1,2-Dicarboxyethyl)-AMP <-> AMP + Fumarate | cytosol | 4.3.2.2 | WP_067861305.1 | -
Adenylosuccinate lyase | (S)-2-[5-Amino-1-(5-phospho-D-ribosyl)imidazole-4-carboxamido]succinate <-> 5-Amino-1-(5-Phospho-D-ribosyl)imidazole-4-carboxamide + Fumarate | cytosol | 4.3.2.2 | WP_067861305.1 | -
Phosphoribosylaminoimidazolecarboxamide formyltransferase | 10-Formyltetrahydrofolate + 5-Amino-1-(5-Phospho-D-ribosyl)imidazole-4-carboxamide <-> 5-Formamido-1-(5-phospho-D-ribosyl)imidazole-4-carboxamide + 5,6,7,8-Tetrahydrofolate | cytosol | 2.1.2.3 | WP_067854881.1 | -
IMP cyclohydrolase | H2O + IMP <-> 5-Formamido-1-(5-phospho-D-ribosyl)imidazole-4-carboxamide | cytosol | 3.5.4.10 | WP_067854881.1 | -
Phosphoribosylglycinamide formyltransferase | 10-Formyltetrahydrofolate + N1-(5-Phospho-D-ribosyl)glycinamide <-> N2-Formyl-N1-(5-phospho-D-ribosyl)glycinamide + H+ + 5,6,7,8-Tetrahydrofolate | cytosol | 2.1.2.2 | WP_067854878.1 | -
Phosphoribosylformylglycinamidine synthase | ATP + N2-Formyl-N1-(5-phospho-D-ribosyl)glycinamide + L-Glutamine + H2O -> ADP + 2-(Formamido)-N1-(5-phospho-D-ribosyl)acetamidine + L-Glutamate + H+ + Phosphate | cytosol | 6.3.5.3 | WP_067854809.1 and WP_083516198.1 | -
Phosphoribosylaminoimidazole synthase | ATP + 2-(Formamido)-N1-(5-phospho-D-ribosyl)acetamidine -> ADP + 5-amino-1-(5-phospho-D-ribosyl)imidazole + 2 H+ + Phosphate | cytosol | 6.3.3.1 | WP_067854288.1 | -
Aspartate carbamoyltransferase | L-Aspartate + Carbamoyl phosphate -> N-Carbamoyl-L-aspartate + H+ + Phosphate | cytosol | 2.1.3.2 | WP_067857822.1 | -
Dihydroorotase | (S)-Dihydroorotate + H2O <-> N-Carbamoyl-L-aspartate + H+ | cytosol | 3.5.2.3 | WP_067857818.1 | -
CTP synthase (glutamine) | ATP + L-Glutamine + H2O + UTP -> ADP + CTP + L-Glutamate + 2 H+ + Phosphate | cytosol | 6.3.4.2 | WP_067859129.1 | -
Dihydoorotic acid dehydrogenase (quinone8) | (S)-Dihydroorotate + Ubiquinone-8 -> Orotate + Ubiquinol-8 | cytosol | - | WP_083516226.1 | -
Orotate phosphoribosyltransferase | Orotidine 5'-phosphate + Diphosphate <-> Orotate + 5-Phospho-alpha-D-ribose 1-diphosphate | cytosol | 2.4.2.10 | WP_067859852.1 | -
Glutamine phosphoribosyldiphosphate amidotransferase | L-Glutamine + H2O + 5-Phospho-alpha-D-ribose 1-diphosphate -> L-Glutamate + Diphosphate + 5-Phospho-beta-D-ribosylamine | cytosol | 2.4.2.14 | WP_067854285.1 or WP_067858209.1 | -
Phosphoribosylglycinamide synthase | ATP + Glycine + 5-Phospho-beta-D-ribosylamine <-> ADP + N1-(5-Phospho-D-ribosyl)glycinamide + H+ + Phosphate | cytosol | 6.3.4.13 | WP_067861304.1 | -
Dihydroorotic acid (menaquinone-8) | (S)-Dihydroorotate + Menaquinone 8 -> Menaquinol 8 + Orotate | cytosol | - | WP_083516226.1 | -
IMP dehydrogenase | H2O + IMP + NAD+ -> H+ + NADH + Xanthosine 5'-phosphate | cytosol | 1.1.1.205 | WP_067854215.1 or (WP_067854206.1 and WP_067854215.1 and WP_067860033.1) | -
GMP synthase | ATP + Ammonium + Xanthosine 5'-phosphate -> AMP + GMP + 2 H+ + Diphosphate | cytosol | 6.3.5.2 | WP_067856905.1 | -
GMP synthase | ATP + L-Glutamine + H2O + Xanthosine 5'-phosphate -> AMP + L-Glutamate + GMP + 2 H+ + Diphosphate | cytosol | 6.3.5.2 | WP_067856905.1 or WP_083516193.1 | -
Orotidine-5'-phosphate decarboxylase | H+ + Orotidine 5'-phosphate -> CO2 + UMP | cytosol | 4.1.1.23 | WP_083516377.1 | -
Phosphoribosylaminoimidazolesuccinocarboxamide synthase | 5-amino-1-(5-phospho-D-ribosyl)imidazole-4-carboxylate + L-Aspartate + ATP -> (S)-2-[5-Amino-1-(5-phospho-D-ribosyl)imidazole-4-carboxamido]succinate + ADP + H+ + Phosphate | cytosol | 6.3.2.6 | WP_083516231.1 | -

Genes: WP_067861305.1, WP_067854796.1, WP_067854881.1, WP_067857822.1, WP_067859129.1, WP_083516226.1, WP_067857818.1, WP_067854878.1, WP_067854285.1, WP_067858209.1, WP_067856905.1, WP_083516193.1, WP_067854215.1, WP_067854206.1, WP_067860033.1, WP_083516377.1, WP_067859852.1, WP_067861304.1, WP_067854288.1, WP_083516231.1, WP_067854809.1, WP_083516198.1